Organism: Fusarium floridanum. Proteins placed by automatic annotation (unreviewed entries).

Member: UDP-N-acetylglucosamine--dolichyl-phosphate N-acetylglucosaminephosphotransferase (EC 2.7.8.15). Genes: CEP51_007543 (A0A428RNU9)
  a di-trans,poly-cis-dolichyl phosphate + UDP-N-acetyl-alpha-D-glucosamine = an N-acetyl-alpha-D-glucosaminyl-diphospho-di-trans,poly-cis-dolichol + UMP [RHEA:13289]
Member: dolichyldiphosphatase (EC 3.6.1.43). Genes: CEP51_005747 (A0A428RVF1)
  a di-trans,poly-cis-dolichyl diphosphate + H2O = a di-trans,poly-cis-dolichyl phosphate + phosphate + H(+) [RHEA:14385]
Member: dolichyl-phosphate-mannose--protein mannosyltransferase (EC 2.4.1.109). Genes: CEP51_012458 (A0A428QTY7)
  a di-trans,poly-cis-dolichyl beta-D-mannosyl phosphate + L-seryl-[protein] = 3-O-(alpha-D-mannosyl)-L-seryl-[protein] + a di-trans,poly-cis-dolichyl phosphate + H(+) [RHEA:17377]
  a di-trans,poly-cis-dolichyl beta-D-mannosyl phosphate + L-threonyl-[protein] = 3-O-(alpha-D-mannosyl)-L-threonyl-[protein] + a di-trans,poly-cis-dolichyl phosphate + H(+) [RHEA:53396]
Member: dolichyl-phosphate beta-D-mannosyltransferase (EC 2.4.1.83). Genes: CEP51_002565 (A0A428SAU3)
  a di-trans,poly-cis-dolichyl phosphate + GDP-alpha-D-mannose = a di-trans,poly-cis-dolichyl beta-D-mannosyl phosphate + GDP [RHEA:21184]
Member: dolichyl-diphosphooligosaccharide--protein glycotransferase (EC 2.4.99.18). Genes: CEP51_015086 (A0A428PGU6)
  a di-trans,poly-cis-dolichyl diphosphooligosaccharide + L-asparaginyl-[protein] = N(4)-(oligosaccharide-(1->4)-N-acetyl-beta-D-glucosaminyl-(1->4)-N-acetyl-beta-D-glucosaminyl)-L-asparaginyl-[protein] + a di-trans,poly-cis-dolichyl diphosphate + H(+) [RHEA:22980]
Member: GDP-Man:Man3GlcNAc2-PP-dolichol alpha-1,2-mannosyltransferase (EC 2.4.1.131). Genes: CEP51_000660 (A0A428SLM7)
  an alpha-D-Man-(1->3)-[alpha-D-Man-(1->6)]-beta-D-Man-(1->4)-beta-D-GlcNAc-(1->4)-alpha-D-GlcNAc-diphospho-di-trans,poly-cis-dolichol + 2 GDP-alpha-D-mannose = an alpha-D-Man-(1->2)-alpha-D-Man-(1->2)-alpha-D-Man-(1->3)-[alpha-D-Man-(1->6)]-beta-D-Man-(1->4)-beta-D-GlcNAc-(1->4)-alpha-D-GlcNAc-diphospho-di-trans,poly-cis-dolichol + 2 GDP + 2 H(+) [RHEA:29523]
Member: dolichyl-P-Man:Man5GlcNAc2-PP-dolichol alpha-1,3-mannosyltransferase (EC 2.4.1.258). Genes: CEP51_003916 (A0A428S3P3)
  an alpha-D-Man-(1->2)-alpha-D-Man-(1->2)-alpha-D-Man-(1->3)-[alpha-D-Man-(1->6)]-beta-D-Man-(1->4)-beta-D-GlcNAc-(1->4)-alpha-D-GlcNAc-diphospho-di-trans,poly-cis-dolichol + a di-trans,poly-cis-dolichyl beta-D-mannosyl phosphate = an alpha-D-Man-(1->2)-alpha-D-Man-(1->2)-alpha-D-Man-(1->3)-[alpha-D-Man-(1->3)-alpha-D-Man-(1->6)]-beta-D-Man-(1->4)-beta-D-GlcNAc-(1->4)-alpha-D-GlcNAc-diphospho-di-trans,poly-cis-dolichol + a di-trans,poly-cis-dolichyl phosphate + H(+) [RHEA:29527]
Member: dolichyl-P-Man:Man7GlcNAc2-PP-dolichol alpha-1,6-mannosyltransferase (EC 2.4.1.260). Genes: CEP51_006073 (A0A428RU37)
  an alpha-D-Man-(1->2)-alpha-D-Man-(1->2)-alpha-D-Man-(1->3)-[alpha-D-Man-(1->2)-alpha-D-Man-(1->3)-alpha-D-Man-(1->6)]-beta-D-Man-(1->4)-beta-D-GlcNAc-(1->4)-alpha-D-GlcNAc-diphospho-di-trans,poly-cis-dolichol + a di-trans,poly-cis-dolichyl beta-D-mannosyl phosphate = an alpha-D-Man-(1->2)-alpha-D-Man-(1->2)-alpha-D-Man-(1->3)-[alpha-D-Man-(1->2)-alpha-D-Man-(1->3)-[alpha-D-Man-(1->6)]-alpha-D-Man-(1->6)]-beta-D-Man-(1->4)-beta-D-GlcNAc-(1->4)-alpha-D-GlcNAc-diphospho-di-trans,poly-cis-dolichol + a di-trans,poly-cis-dolichyl phosphate + H(+) [RHEA:29535]
Member: dolichyl-P-Glc:Glc2Man9GlcNAc2-PP-dolichol alpha-1,2-glucosyltransferase (EC 2.4.1.256). Genes: CEP51_003901 (A0A428S491)
  an alpha-D-Glc-(1->3)-alpha-D-Glc-(1->3)-alpha-D-Man-(1->2)-alpha-D-Man-(1->2)-alpha-D-Man-(1->3)-[alpha-D-Man-(1->2)-alpha-D-Man-(1->3)-[alpha-D-Man-(1->2)-alpha-D-Man-(1->6)]-alpha-D-Man-(1->6)]-beta-D-Man-(1->4)-beta-D-GlcNAc-(1->4)-alpha-D-GlcNAc-diphospho-di-trans,poly-cis-dolichol + a di-trans,poly-cis-dolichyl beta-D-glucosyl phosphate = a alpha-D-Glc-(1->2)-alpha-D-Glc-(1->3)-alpha-D-Glc-(1->3)-alpha-D-Man-(1->2)-alpha-D-Man-(1->2)-alpha-D-Man-(1->3)-[alpha-D-Man-(1->2)-alpha-D-Man-(1->3)-[alpha-D-Man-(1->2)-alpha-D-Man-(1->6)]-alpha-D-Man-(1->6)]-beta-D-Man-(1->4)-beta-D-GlcNAc-(1->4)-alpha-D-GlcNAc-diphospho-di-trans,poly-cis-dolichol + a di-trans,poly-cis-dolichyl phosphate + H(+) [RHEA:29543]
Member: dolichyl-P-Glc:Glc1Man9GlcNAc2-PP-dolichol alpha-1,3-glucosyltransferase (EC 2.4.1.265). Genes: CEP51_005646 (A0A428RVY3)
  an alpha-D-Glc-(1->3)-alpha-D-Man-(1->2)-alpha-D-Man-(1->2)-alpha-D-Man-(1->3)-[alpha-D-Man-(1->2)-alpha-D-Man-(1->3)-[alpha-D-Man-(1->2)-alpha-D-Man-(1->6)]-alpha-D-Man-(1->6)]-beta-D-Man-(1->4)-beta-D-GlcNAc-(1->4)-alpha-D-GlcNAc-diphospho-di-trans,poly-cis-dolichol + a di-trans,poly-cis-dolichyl beta-D-glucosyl phosphate = an alpha-D-Glc-(1->3)-alpha-D-Glc-(1->3)-alpha-D-Man-(1->2)-alpha-D-Man-(1->2)-alpha-D-Man-(1->3)-[alpha-D-Man-(1->2)-alpha-D-Man-(1->3)-[alpha-D-Man-(1->2)-alpha-D-Man-(1->6)]-alpha-D-Man-(1->6)]-beta-D-Man-(1->4)-beta-D-GlcNAc-(1->4)-alpha-D-GlcNAc-diphospho-di-trans,poly-cis-dolichol + a di-trans,poly-cis-dolichyl phosphate + H(+) [RHEA:31307]
Member: ditrans,polycis-polyprenyl diphosphate synthase [(2E,6E)-farnesyl diphosphate specific] (EC 2.5.1.87). Genes: CEP51_006086 (A0A428RUS3)
  n isopentenyl diphosphate + (2E,6E)-farnesyl diphosphate = a di-trans,poly-cis-polyprenyl diphosphate + n diphosphate [RHEA:53008]
Member: dolichyl-phosphate-mannose--protein mannosyltransferase (EC 2.4.1.109). Genes: CEP51_009152 (A0A428RIM9), CEP51_001847 (A0A428SEH5)
  a di-trans,poly-cis-dolichyl beta-D-mannosyl phosphate + L-threonyl-[protein] = 3-O-(alpha-D-mannosyl)-L-threonyl-[protein] + a di-trans,poly-cis-dolichyl phosphate + H(+) [RHEA:53396]
  a di-trans,poly-cis-dolichyl beta-D-mannosyl phosphate + L-seryl-[protein] = 3-O-(alpha-D-mannosyl)-L-seryl-[protein] + a di-trans,poly-cis-dolichyl phosphate + H(+) [RHEA:17377]
Member: mannosyl-oligosaccharide 1,2-alpha-mannosidase (EC 3.2.1.113). Genes: CEP51_009145 (A0A428RII4)
  N(4)-(alpha-D-Man-(1->2)-alpha-D-Man-(1->2)-alpha-D-Man-(1->3)-[alpha-D-Man-(1->2)-alpha-D-Man-(1->3)-[alpha-D-Man-(1->2)-alpha-D-Man-(1->6)]-alpha-D-Man-(1->6)]-beta-D-Man-(1->4)-beta-D-GlcNAc-(1->4)-beta-D-GlcNAc)-L-asparaginyl-[protein] (N-glucan mannose isomer 9A1,2,3B1,2,3) + 4 H2O = N(4)-(alpha-D-Man-(1->3)-[alpha-D-Man-(1->3)-[alpha-D-Man-(1->6)]-alpha-D-Man-(1->6)]-beta-D-Man-(1->4)-beta-D-GlcNAc-(1->4)-beta-D-GlcNAc)-L-asparaginyl-[protein] (N-glucan mannose isomer 5A1,2) + 4 beta-D-mannose [RHEA:56008]
  N(4)-(alpha-D-Man-(1->2)-alpha-D-Man-(1->2)-alpha-D-Man-(1->3)-[alpha-D-Man-(1->3)-[alpha-D-Man-(1->2)-alpha-D-Man-(1->6)]-alpha-D-Man-(1->6)]-beta-D-Man-(1->4)-beta-D-GlcNAc-(1->4)-beta-D-GlcNAc)-L-asparaginyl-[protein] (N-glucan mannose isomer 8A1,2,3B1,3) + 3 H2O = N(4)-(alpha-D-Man-(1->3)-[alpha-D-Man-(1->3)-[alpha-D-Man-(1->6)]-alpha-D-Man-(1->6)]-beta-D-Man-(1->4)-beta-D-GlcNAc-(1->4)-beta-D-GlcNAc)-L-asparaginyl-[protein] (N-glucan mannose isomer 5A1,2) + 3 beta-D-mannose [RHEA:56028]
Member: mannosyl-oligosaccharide 1,2-alpha-mannosidase (EC 3.2.1.113). Genes: CEP51_007213 (A0A428RQ25)
  N(4)-(alpha-D-Man-(1->2)-alpha-D-Man-(1->2)-alpha-D-Man-(1->3)-[alpha-D-Man-(1->3)-[alpha-D-Man-(1->2)-alpha-D-Man-(1->6)]-alpha-D-Man-(1->6)]-beta-D-Man-(1->4)-beta-D-GlcNAc-(1->4)-beta-D-GlcNAc)-L-asparaginyl-[protein] (N-glucan mannose isomer 8A1,2,3B1,3) + 3 H2O = N(4)-(alpha-D-Man-(1->3)-[alpha-D-Man-(1->3)-[alpha-D-Man-(1->6)]-alpha-D-Man-(1->6)]-beta-D-Man-(1->4)-beta-D-GlcNAc-(1->4)-beta-D-GlcNAc)-L-asparaginyl-[protein] (N-glucan mannose isomer 5A1,2) + 3 beta-D-mannose [RHEA:56028]
  N(4)-(alpha-D-Man-(1->2)-alpha-D-Man-(1->2)-alpha-D-Man-(1->3)-[alpha-D-Man-(1->2)-alpha-D-Man-(1->3)-[alpha-D-Man-(1->2)-alpha-D-Man-(1->6)]-alpha-D-Man-(1->6)]-beta-D-Man-(1->4)-beta-D-GlcNAc-(1->4)-beta-D-GlcNAc)-L-asparaginyl-[protein] (N-glucan mannose isomer 9A1,2,3B1,2,3) + 4 H2O = N(4)-(alpha-D-Man-(1->3)-[alpha-D-Man-(1->3)-[alpha-D-Man-(1->6)]-alpha-D-Man-(1->6)]-beta-D-Man-(1->4)-beta-D-GlcNAc-(1->4)-beta-D-GlcNAc)-L-asparaginyl-[protein] (N-glucan mannose isomer 5A1,2) + 4 beta-D-mannose [RHEA:56008]
Member: polyprenal reductase (EC 1.3.1.94). Genes: CEP51_012080 (A0A428R0T6)
  a di-trans,poly-cis-dolichal + NADP(+) = a di-trans,poly-cis-polyprenal + NADPH + H(+) [RHEA:80727]
Other members. Genes: CEP51_015710 (A0A428P4G1), CEP51_014313 (A0A428PVD2), CEP51_014210 (A0A428PX27), CEP51_013515 (A0A428QA36), CEP51_012890 (A0A428QL72), CEP51_011838 (A0A428R5T4), CEP51_011701 (A0A428R8U6), CEP51_011223 (A0A428RBZ3), CEP51_009959 (A0A428RFX3), CEP51_009564 (A0A428RH75), CEP51_009499 (A0A428RHE1), CEP51_007760 (A0A428RN37), CEP51_007570 (A0A428RNZ5), CEP51_006505 (A0A428RSP3), CEP51_004133 (A0A428S2R1), CEP51_001525 (A0A428SG75)

Pathway: protein glycosylation (protein modification) in Fusarium floridanum.
